# External stimuli response > pathogen > defense mechanisms > systemic acquired resistance (SAR) > pipecolic acid metabolism > cyclodeaminase (SARD4)

Organism: Zea mays
Source: MapMan bin assignment (PLAZA 5.0)

Genes assigned to this bin (1):
- LOC100283455 (mu-crystallin)

Identifier: 26.9.3.1.5.2
Parent bin: External stimuli response > pathogen > defense mechanisms > systemic acquired resistance (SAR) > pipecolic acid metabolism
